A KEGG organism pathway
Organism: Chionomys nivalis (European snow vole) (Eukaryotes > Animals > Mammals > Rodents)
Projected from a reference pathway through KEGG orthologs, so not all of it need apply to this organism.
Only part of this genome's gene assignments is listed here.

[Interactions and regulation (reference wiring, genes placed by orthology)]
  Fyn activates Lck by phosphorylation.
  Dlg1 binds Mapk12 group (Mapk12, Mapk11, Mapk14, Mapk13).
  Mapk12 group indirectly activates Nfatc2/Nfatc1/Nfatc3.
  Nfatc2/Nfatc1/Nfatc3 induces expression of Il2, Il5, Il10, Csf2, Tnf and Cdk4.
  Grb2 activates Sos2/Sos1.
  Sos2/Sos1 activates Rasgrp1.
  Rasgrp1 activates Hras/Kras/Nras.
  Hras/Kras/Nras acts indirectly on Fos/Jun.
  Hras/Kras/Nras activates Raf1.
  Raf1 activates Map2k1 by phosphorylation.
  Map2k1 activates Mapk1/Mapk3 by phosphorylation.
  Mapk1/Mapk3 activates Fos/Jun by phosphorylation.
  Fos/Jun induces expression of Il2, Il5, Il10, Csf2, Tnf and Cdk4.
  Itk/Tec activates Vav2/Vav1/Vav3 and Plcg1 by phosphorylation.
  Vav2/Vav1/Vav3 activates Cdc42/130867836 [CDC42].
  Plcg1 is linked to Prkcq and Rasgrp1 via Diacylglycerol.
  Plcg1 activates D-myo-Inositol 1,4,5-trisphosphate.
  Prkcq activates Map3k7.
  Prkcq activates Card11 by phosphorylation.
  Map3k7 activates Ikbkb by phosphorylation.
  Ikbkb phosphorylates Nfkbib/Nfkbia.
  Nfkbib/Nfkbia dissociates from Nfkb1/Rela.
  Nfkb1/Rela induces expression of Il2, Il5, Il10, Csf2, Tnf and Cdk4.
  Calcium cation activates Ppp3cb group (Ppp3cb, Ppp3cc, Ppp3ca, Ppp3r1, Ppp3r2).
  Ppp3cb group activates Nfatc2/Nfatc1/Nfatc3 by dephosphorylation.
  Ptpn11 binds Pdcd1 and Ctla4.
  Ptpn11 inhibits Pik3ca group (Pik3ca, Pik3cb, Pik3cd, Pik3r2, Pik3r3, Pik3r1) by dephosphorylation.
  Pdcd1 activates Ppp2cb group (Ppp2cb, Ppp2ca, Ppp2r1a, Ppp2r1b, Ppp2r2c, Ppp2r2d, Ppp2r2a, Ppp2r2b, Ppp2r3a, Ppp2r3c, Ppp2r5d, Ppp2r5a, Ppp2r5b, Ppp2r5e, Ppp2r5c, 130886701 [PPP2C]).
  Ppp2cb group inhibits Akt2/Akt3/Akt1 by dephosphorylation.
  Akt2/Akt3/Akt1 inhibits Gsk3b by phosphorylation.
  Gsk3b inhibits Nfatc2/Nfatc1/Nfatc3 by phosphorylation.
  Pik3ca group is linked to Akt2/Akt3/Akt1 via Phosphatidylinositol-3,4,5-trisphosphate.
  Pik3ca group is linked to Pdpk1 (relation type not given).
  Pdpk1 activates Akt2/Akt3/Akt1 by phosphorylation.
  Bcl10 binds Map3k7.
  The complex of Malt1 + Bcl10 + Card11 activates Ikbkg by ubiquitination.
  Map2k7 activates Map3k7 and Mapk8/Mapk10/Mapk9 by phosphorylation.
  Mapk8/Mapk10/Mapk9 activates Fos/Jun by phosphorylation.
  Cd28 activates Grb2 and Pik3ca group.
  Map3k14 activates the complex of Ikbkb + Ikbkg + Chuk by phosphorylation.

[Genes]
  Pik3ca (130865845): phosphatidylinositol-4,5-bisphosphate 3-kinase catalytic subunit alpha/beta/delta [K00922; EC 2.7.1.153]
  Pik3cb (130873443): phosphatidylinositol-4,5-bisphosphate 3-kinase catalytic subunit alpha/beta/delta [K00922; EC 2.7.1.153]
  Pik3cd (130883854): phosphatidylinositol-4,5-bisphosphate 3-kinase catalytic subunit alpha/beta/delta [K00922; EC 2.7.1.153]
  Plcg1 (130881242): phosphatidylinositol phospholipase C, gamma-1 [K01116; EC 3.1.4.11]
  Cdk4 (130866236): cyclin-dependent kinase 4 [K02089; EC 2.7.11.22]
  Nfkb1 (130889425): nuclear factor NF-kappa-B p105 subunit [K02580]
  Nfkbib (130869869): NF-kappa-B inhibitor beta [K02581]
  Pik3r2 (130862594): phosphoinositide-3-kinase regulatory subunit alpha/beta/delta [K02649]
  Pik3r3 (130883455): phosphoinositide-3-kinase regulatory subunit alpha/beta/delta [K02649]
  Pik3r1 (130887180): phosphoinositide-3-kinase regulatory subunit alpha/beta/delta [K02649]
  Hras (130879458): GTPase HRas [K02833]
  Gsk3b (130871057): glycogen synthase kinase 3 beta [K03083; EC 2.7.11.26]
  Sos2 (130882494): son of sevenless [K03099]
  Sos1 (130889027): son of sevenless [K03099]
  Tnf (130862300): tumor necrosis factor superfamily, member 2 [K03156]
  Ppp2r1a (130870400): serine/threonine-protein phosphatase 2A regulatory subunit A [K03456]
  Ppp2r1b (130873198): serine/threonine-protein phosphatase 2A regulatory subunit A [K03456]
  Ppp3cb (130884637): serine/threonine-protein phosphatase 2B catalytic subunit [K04348; EC 3.1.3.16]
  Ppp3cc (130884848): serine/threonine-protein phosphatase 2B catalytic subunit [K04348; EC 3.1.3.16]
  Ppp3ca (130889384): serine/threonine-protein phosphatase 2B catalytic subunit [K04348; EC 3.1.3.16]
  Rasgrp1 (130881315): RAS guanyl-releasing protein 1 [K04350]
  Ppp2r2c (130875953): serine/threonine-protein phosphatase 2A regulatory subunit B [K04354]
  Ppp2r2d (130879411): serine/threonine-protein phosphatase 2A regulatory subunit B [K04354]
  Ppp2r2a (130884908): serine/threonine-protein phosphatase 2A regulatory subunit B [K04354]
  Ppp2r2b (130886657): serine/threonine-protein phosphatase 2A regulatory subunit B [K04354]
  Grb2 (130878630): growth factor receptor-bound protein 2 [K04364]
  Raf1 (130886275): RAF proto-oncogene serine/threonine-protein kinase [K04366; EC 2.7.11.1]
  Map2k1 (130872680): mitogen-activated protein kinase kinase 1 [K04368; EC 2.7.12.2]
  Mapk1 (130870805): mitogen-activated protein kinase 1/3 [K04371; EC 2.7.11.24]
  Mapk3 (130879475): mitogen-activated protein kinase 1/3 [K04371; EC 2.7.11.24]
  Fos (130883146): proto-oncogene protein c-fos [K04379]
  Ppp2cb (130862976): serine/threonine-protein phosphatase 2A catalytic subunit [K04382; EC 3.1.3.16]
  Ppp2ca (130877471): serine/threonine-protein phosphatase 2A catalytic subunit [K04382; EC 3.1.3.16]
  130886701: serine/threonine-protein phosphatase 2A catalytic subunit [K04382; EC 3.1.3.16]
  130867836: cell division control protein 42 [K04393]
  Cdc42 (130883856): cell division control protein 42 [K04393]
  Pak2 (130871108): p21-activated kinase 2 [K04410; EC 2.7.11.1]
  Map3k7 (130888034): mitogen-activated protein kinase kinase kinase 7 [K04427; EC 2.7.11.25]
  Map2k7 (130871208): mitogen-activated protein kinase kinase 7 [K04431; EC 2.7.12.2]
  Mapk8 (130874297): mitogen-activated protein kinase 8/9/10 (c-Jun N-terminal kinase) [K04440; EC 2.7.11.24]
  Mapk10 (130875479): mitogen-activated protein kinase 8/9/10 (c-Jun N-terminal kinase) [K04440; EC 2.7.11.24]
  Mapk9 (130876768): mitogen-activated protein kinase 8/9/10 (c-Jun N-terminal kinase) [K04440; EC 2.7.11.24]
  Mapk12 (130888470): p38 MAP kinase [K04441; EC 2.7.11.24]
  Mapk11 (130888694): p38 MAP kinase [K04441; EC 2.7.11.24]
  Mapk14 (130890476): p38 MAP kinase [K04441; EC 2.7.11.24]
  Mapk13 (130890636): p38 MAP kinase [K04441; EC 2.7.11.24]
  Nfatc1 (130886686): nuclear factor of activated T-cells, cytoplasmic 1 [K04446]
  Jun (130884233): transcription factor AP-1 [K04448]
  Akt2 (130862153): RAC serine/threonine-protein kinase [K04456; EC 2.7.11.1]
  Akt3 (130874822): RAC serine/threonine-protein kinase [K04456; EC 2.7.11.1]
  Akt1 (130882484): RAC serine/threonine-protein kinase [K04456; EC 2.7.11.1]
  Map3k14 (130878658): mitogen-activated protein kinase kinase kinase 14 [K04466; EC 2.7.11.25]
  Chuk (130879371): inhibitor of nuclear factor kappa-B kinase subunit alpha [K04467; EC 2.7.11.10]
  Nfkbia (130882516): NF-kappa-B inhibitor alpha [K04734]
  Rela (130880360): transcription factor p65 [K04735]
  Csf2 (130878606): granulocyte-macrophage colony-stimulating factor [K05427]
  Il5 (130876834): interleukin 5 [K05428]
  Il2 (130865728): interleukin 2 [K05429]
  Il10 (130875108): interleukin 10 [K05443]
  Fyn (130890613): tyrosine-protein kinase Fyn [K05703; EC 2.7.10.2]
  Vav2 (130864494): guanine nucleotide exchange factor VAV [K05730]
  Vav1 (130875542): guanine nucleotide exchange factor VAV [K05730]
  Vav3 (130889637): guanine nucleotide exchange factor VAV [K05730]
  Pak3 (130867327): p21-activated kinase 3 [K05733; EC 2.7.11.1]
  Pak6 (130881994): p21-activated kinase 6 [K05735; EC 2.7.11.1]
  Pak5 (130881301): p21-activated kinase 5 [K05736; EC 2.7.11.1]
  Lck (130883484): lymphocyte cell-specific protein tyrosine kinase [K05856; EC 2.7.10.2]
  Ppp3r1 (130875918): serine/threonine-protein phosphatase 2B regulatory subunit [K06268]
  Ppp3r2 (130888193): serine/threonine-protein phosphatase 2B regulatory subunit [K06268]
  Pdpk1 (130877389): 3-phosphoinositide dependent protein kinase-1 [K06276; EC 2.7.11.1]
  130873843: T-cell surface glycoprotein CD3 gamma chain [K06452]
  Cd28 (130869326): CD28 antigen [K06470]
  Ctla4 (130870296): cytotoxic T-lymphocyte-associated protein 4 [K06538]
  Pdcd1 (130870065): programmed cell death protein 1 [K06744]
  Ikbkb (130862735): inhibitor of nuclear factor kappa-B kinase subunit beta [K07209; EC 2.7.11.10]
  Ikbkg (130867268): inhibitor of nuclear factor kappa-B kinase subunit gamma [K07210]
  Ptpn11 (130871063): tyrosine-protein phosphatase non-receptor type 11 [K07293; EC 3.1.3.48]
  Itk (130877481): IL2-inducible T-cell kinase [K07363; EC 2.7.10.2]
  Tec (130875651): tyrosine-protein kinase Tec [K07364; EC 2.7.10.2]
  Grap2 (130888805): GRB2-related adaptor protein 2 [K07366]
  Card11 (130871491): caspase recruitment domain-containing protein 11 [K07367]
  Bcl10 (130890219): B-cell CLL/lymphoma 10 [K07368]
  Malt1 (130886659): mucosa-associated lymphoid tissue lymphoma translocation protein 1 [K07369; EC 3.4.22.-]
  Kras (130872316): GTPase KRas [K07827]
  Nras (130889791): GTPase NRas [K07828]
  Ppp2r3a (130873914): serine/threonine-protein phosphatase 2A regulatory subunit B'' [K11583]
  Ppp2r3c (130882393): serine/threonine-protein phosphatase 2A regulatory subunit B'' [K11583]
  Ppp2r5d (130862246): serine/threonine-protein phosphatase 2A regulatory subunit B' [K11584]
  Ppp2r5a (130874327): serine/threonine-protein phosphatase 2A regulatory subunit B' [K11584]
  Ppp2r5b (130879406): serine/threonine-protein phosphatase 2A regulatory subunit B' [K11584]
  Ppp2r5e (130882310): serine/threonine-protein phosphatase 2A regulatory subunit B' [K11584]
  Ppp2r5c (130883011): serine/threonine-protein phosphatase 2A regulatory subunit B' [K11584]
  Dlg1 (130871098): disks large protein 1 [K12076]
  Nfatc2 (130881714): nuclear factor of activated T-cells, cytoplasmic 2 [K17332]
  Nfatc3 (130863428): nuclear factor of activated T-cells, cytoplasmic 3 [K17333]
  Prkcq (130886117): novel protein kinase C theta type [K18052; EC 2.7.11.13]

Name of this pathway: T cell receptor signaling pathway - Chionomys nivalis (European snow vole)
KEGG pathway cnl04660
Class: Organismal Systems > Immune system
